# Lipid metabolism > lipid degradation > fatty acid degradation > auxiliary degradation activities > dienoyl-CoA reductase

Organism: Tarenaya hassleriana
Source: MapMan bin assignment (PLAZA 5.0)

Genes assigned to this bin (1):
- THA.LOC104826329

Identifier: 5.7.3.5.3
Parent bin: Lipid metabolism > lipid degradation > fatty acid degradation > auxiliary degradation activities
